Organism: Malus domestica
Source: MdomesticaCyc enzyme list, placed on PMN pathways by enzyme name (computationally predicted pathway/genome database)

Steps:
1. glycerone phosphate + oleoyl-CoA => 1-oleoyl-2-lyso-glycerone phosphate + coenzyme A (EC 2.3.1.42)
   no enzyme is linked to this step in the database
2. 1-oleoyl-2-lyso-glycerone phosphate + NADPH + H+ => 1-oleoyl-sn-glycerol 3-phosphate + NADP+ (EC 1.1.1.101)
   enzyme: 1-acyl dihydroxyacetone phosphate reductase, encoded by MD02G1189900, MD01G1022400
   follows step 4
3. 1-oleoyl-sn-glycerol 3-phosphate + oleoyl-CoA => bisoleoyl phosphatidate + coenzyme A (EC 2.3.1.51)
   no enzyme is linked to this step in the database
   follows step 4
4. sn-glycerol 3-phosphate + oleoyl-CoA => 1-oleoyl-sn-glycerol 3-phosphate + coenzyme A (EC 2.3.1.15)
   no enzyme is linked to this step in the database
   follows step 5
5. glycerone phosphate + NADH + H+ => sn-glycerol 3-phosphate + NAD+ (EC 1.1.1.8)
   enzyme: Glycerol-3-phosphate dehydrogenase, encoded by MD01G1103300, MD07G1170100, MD07G1170200
   enzyme: glycerol 3-phosphate dehydrogenase, encoded by MD02G1297900, MD06G1087500, MD07G1026300, MD07G1234300, MD09G1020100, MD12G1082400, MD14G1077200, MD17G1020500, MD17G1020700

Genes (14): MD02G1189900, MD01G1022400, MD01G1103300, MD02G1297900, MD06G1087500, MD07G1026300, MD07G1170100, MD07G1170200, MD07G1234300, MD09G1020100, MD12G1082400, MD14G1077200, MD17G1020500, MD17G1020700

The pathway described above is: phosphatidate biosynthesis (yeast)

Identifier: PWY-7411
Pathway class: Phospholipid Biosynthesis
Linked pathways: glycerone phosphate -> glycolysis; bisoleoyl phosphatidate -> phospholipid remodeling (phosphatidate) -> diacylglycerol and triacylglycerol biosynthesis -> CDP-diacylglycerol biosynthesis I
Evidence in the reference record: experimental
References: PMID 22910056, 21275641, 9370313, 10617610, 11544256, 1499720, 19150427, 2542283, 9401016, 10049376, 20332534, 16135509, 16267052, 20016004, 8408076, 1767529, 22090344

Summary (from the reference record of this pathway):
Phosphatidate (PA) is a central metabolite for the biosynthesis of triacylglycerols and major phospholipids such as phosphatidylcholine (PC), phosphatidylethanolamine (PE), phosphatidylserine (PS) and phosphatidylinositol (PI), the latter being synthesized through the metabolization of PA via the CDP-diacylglycerol pathway (see CDP-diacylglycerol biosynthesis I) [PMID 20332534]. Phosphatidate is known to be synthesized in yeast [PMID 10049376, 9401016] and mammals [PMID 9370313] by two pathways, one pathway takes the route via sn-glycerol 3-phosphate (G3P) (see phosphatidate biosynthesis II (the glycerol-3-phosphate pathway)) and the other pathway produces phosphatidate through glycerone phosphate (DHAP) (see phosphatidate biosynthesis I (the dihydroxyacetone pathway)). 

The impact of phosphatidate on the regulation of phospholipid biosynthesis has been under investigation for some time. It could be demonstrated that the transcriptional regulation of gene expression in Saccharomyces cerevisiae is subject to the content of phosphatidate in the cell which controls the biochemistry of enzymes active in the synthesis of phospholipids [PMID 21275641]. The formation of diacylglycerol (DAG), a precursor for triacylglycerol (TAG) and phospholipid biosynthesis, is catalyzed both by the triacylglycerol lipase TGL4 [PMID 16135509] and phosphatidate phosphatase PAH1 [PMID 2542283], the former catalyzing the degradation of TAG and the latter forming DAG by dephosphorylation of phosphatidate (PA). Both enzymes are regulated in their activity through a cyclin-dependent kinase (CDK1/CDC28) which phosphorylates both enzymes resulting in the activation of TGL4 and inactivation of PAH1 indicating their control of the flux in the DAG/TAG pathway, the gateway to phospholipids synthesis [PMID 19150427, 22910056]. 

In the G3P pathway glycerone phosphate is reduced to sn-glycerol 3-phosphate which is catalyzed by the NAD-dependent glycerol-3-phosphate dehydrogenase encoded in yeast by GPD1 [PMID 1499720]. Glycerol-3-phosphate is then the substrate for the two enzymes expressing dual glycerol-3-phosphate O-acyltransferase/dihydroxyacetone phosphate acyltransferase activity, i.e. SCT1p and GPT2p [PMID 11544256] which results in the formation of an lyso-phosphatidate. In the DHAP branch the latter enzymes also catalyze the esterification of glycerone phosphate with a fatty acid forming a lyso-glycerone phosphate which is subsequently reduced by the 1-acyl dihydroxyacetone phosphate reductase encoded by AYR1 [PMID 10617610] yielding the corresponding lyso-phosphatidate. In the last step of the pathway lyso-phosphatidate undergoes another acylation which forms the key product for phospholipid biosynthesis, i.e. phosphatidate. Because of the central metabolic position of phosphatidate it is not unexpected that many of the lyso-phospholipid acyltransferases accept lyso-phosphatidate, e.g. 1-oleoyl-sn-glycerol 3-phosphate as substrate and re-esterify it to the corresponding phosphatidate molecular species, e.g. bisoleoyl phosphatidate with varying efficiency. Besides the triacylglycerol lipases TGL4p [PMID 16135509, 16267052, 20332534] and TGL5p [PMID 16135509, 20016004] which also demonstrated oleoyl-CoA:lysophosphatidate acyltransferase (LPAT) activity the major LPATs in Saccharomyces cerevisiae are SLC1p [PMID 8408076, 1767529] and LOA1p [PMID 22090344] which have both a dual location at the endoplasmatic reticulum and lipid droplets in the yeast cell.
